One subsystem of EMBL GEMs Mycobacterium iranicum DSM 45541, a genome-scale metabolic model of Mycobacterium iranicum DSM 45541: 6 reactions and 7 genes.
The model file names no subsystems; reactions are grouped by the subsystem or pathway that their identifiers have in BiGG, VMH, KEGG or MetaCyc, so a group may be only a fragment of its pathway.

1. Lysine oxygenase, EC 1.13.12.2
   L-Lysine + O2 → CO2 + H+ + H2O + 5-Aminopentanamide  (cytosol)
   Genes: WP_083080528.1

2. APENTAMAH, EC 3.5.1.30
   H2O + 5-Aminopentanamide → 5-Aminopentanoate + Ammonia  (cytosol)

3. 5-aminopentanoate:2-oxoglutarate aminotransferase, EC 2.6.1.48
   2-Oxoglutarate + 5-Aminopentanoate ⇌ L-Glutamate + 5-Oxopentanoate  (cytosol)
   Genes: WP_085174577.1

4. Glutarate-semialdehyde:NAD+ oxidoreductase, EC 1.2.1.20
   H2O + NAD+ + 5-Oxopentanoate → 2 H+ + NADH + Glutarate  (cytosol)
   Genes: ACZ02S_RS27245 [WP_006243848_1] or WP_085171556.1 or WP_085176157.1

5. Glutaryl-CoA synthetase, EC 6.2.1.6
   ATP + CoA + Glutarate → ADP + Phosphate + Glutaryl-CoA  (cytosol)

6. Glutaryl-CoA dehydrogenase (citosol), EC 1.3.99.7
   FAD + H+ + Glutaryl-CoA → Crotonoyl-CoA + CO2 + FADH2  (cytosol)
   Genes: WP_024444497.1 or ACZ02S_RS20515 [WP_036465708_1]

Subsystem: Lysine metabolism